A KEGG organism pathway
Organism: Artibeus jamaicensis (Jamaican fruit-eating bat) (Eukaryotes > Animals > Mammals > Chiroptera)
The steps and any description are KEGG's general ones. This genome's genes are matched to them by orthology.

## Reaction sequence 1
(1) beta-D-Glucose 6-phosphate => D-Glucono-1,5-lactone 6-phosphate. beta-D-Glucose 6-phosphate + NADP+ <=> D-Glucono-1,5-lactone 6-phosphate + NADPH + H+ (R02736, EC 1.1.1.363, 1.1.1.49). Catalysed by glucose-6-phosphate 1-dehydrogenase: G6PD (119053771); hexose-6-phosphate dehydrogenase: H6PD (119064079). Alternatively: beta-D-Glucose 6-phosphate + NAD+ <=> D-Glucono-1,5-lactone 6-phosphate + NADH + H+ (R10907, EC 1.1.1.363). Catalysed by glucose-6-phosphate 1-dehydrogenase: G6PD.
(2) D-Glucono-1,5-lactone 6-phosphate => 6-Phospho-D-gluconate. D-Glucono-1,5-lactone 6-phosphate + H2O <=> 6-Phospho-D-gluconate (R02035, EC 3.1.1.31). Catalysed by 6-phosphogluconolactonase: PGLS (119046810); hexose-6-phosphate dehydrogenase: H6PD.
(3) 6-Phospho-D-gluconate => D-Ribulose 5-phosphate. 6-Phospho-D-gluconate + NADP+ <=> D-Ribulose 5-phosphate + CO2 + NADPH + H+ (R01528, EC 1.1.1.44). Catalysed by 6-phosphogluconate dehydrogenase: PGD (119064082). Alternatively: 6-Phospho-D-gluconate + NAD+ <=> D-Ribulose 5-phosphate + CO2 + NADH + H+ (R10221, EC 1.1.1.343). Catalysed by 6-phosphogluconate dehydrogenase: PGD.
(4) D-Ribulose 5-phosphate <=> D-Xylulose 5-phosphate (R01529, EC 5.1.3.1). Catalysed by ribulose-phosphate 3-epimerase: RPE (119064329).
(5) From the product of step 3: D-Ribulose 5-phosphate <=> D-Ribose 5-phosphate. D-Ribose 5-phosphate <=> D-Ribulose 5-phosphate (R01056, EC 5.3.1.6). Catalysed by ribose 5-phosphate isomerase A: RPIA (119062171).
(6) D-Ribose 5-phosphate + D-Xylulose 5-phosphate <=> Sedoheptulose 7-phosphate + D-Glyceraldehyde 3-phosphate. Sedoheptulose 7-phosphate + D-Glyceraldehyde 3-phosphate <=> D-Ribose 5-phosphate + D-Xylulose 5-phosphate (R01641, EC 2.2.1.1). Catalysed by transketolase: TKT (119041411), TKTL2 (119047406), 119050988, TKTL1 (119053118).
(7) Sedoheptulose 7-phosphate + D-Glyceraldehyde 3-phosphate <=> D-Erythrose 4-phosphate + D-Fructose 6-phosphate (R08575, EC 2.2.1.2). Catalysed by transaldolase: TALDO1 (119062192).
(8) D-Erythrose 4-phosphate + D-Xylulose 5-phosphate <=> D-Fructose 6-phosphate + D-Glyceraldehyde 3-phosphate. D-Fructose 6-phosphate + D-Glyceraldehyde 3-phosphate <=> D-Erythrose 4-phosphate + D-Xylulose 5-phosphate (R01067, EC 2.2.1.1). Catalysed by transketolase: TKT, TKTL2, 119050988, TKTL1.
(9) D-Fructose 6-phosphate <=> alpha-D-Glucose 6-phosphate. alpha-D-Glucose 6-phosphate <=> D-Fructose 6-phosphate (R13199, EC 5.3.1.9). Catalysed by glucose-6-phosphate isomerase: GPI (119043161).
(10) alpha-D-Glucose 6-phosphate <=> beta-D-Glucose 6-phosphate (R02739, EC 5.3.1.9). Catalysed by glucose-6-phosphate isomerase: GPI.

## Further reactions
- D-Fructose 6-phosphate => D-Fructose 1,6-bisphosphate. ATP + D-Fructose 6-phosphate <=> ADP + D-Fructose 1,6-bisphosphate (R00756, EC 2.7.1.11). Catalysed by 6-phosphofructokinase 1: PFKM (119042065), PFKP (119057685), PFKL (119058740).
- D-Fructose 1,6-bisphosphate <=> D-Glyceraldehyde 3-phosphate. D-Fructose 1,6-bisphosphate <=> Glycerone phosphate + D-Glyceraldehyde 3-phosphate (R01068, EC 4.1.2.13). Catalysed by fructose-bisphosphate aldolase, class I: 119040430, ALDOA (119040954), ALDOB (119045950), ALDOC (119062042).
- D-Ribose 5-phosphate <=> 5-Phospho-alpha-D-ribose 1-diphosphate. ATP + D-Ribose 5-phosphate <=> AMP + 5-Phospho-alpha-D-ribose 1-diphosphate (R01049, EC 2.7.6.1). Catalysed by ribose-phosphate pyrophosphokinase: 119041970, PRPS2 (119058333), PRPS1 (119065194).
- D-Fructose 1,6-bisphosphate => D-Fructose 6-phosphate. D-Fructose 1,6-bisphosphate + H2O <=> D-Fructose 6-phosphate + Orthophosphate (R00762, EC 3.1.3.11). Catalysed by fructose-1,6-bisphosphatase I: 119038799, FBP1 (119040345), FBP2 (119040363), 119046281.
- alpha-D-Glucose 6-phosphate <=> beta-D-Fructose 6-phosphate (R02740, EC 5.3.1.9). Catalysed by glucose-6-phosphate isomerase: GPI.
- D-Gluconic acid => 6-Phospho-D-gluconate. ATP + D-Gluconic acid <=> ADP + 6-Phospho-D-gluconate (R01737, EC 2.7.1.12). Catalysed by gluconokinase: IDNK (119055566).
- D-Glycerate => 2-Phospho-D-glycerate. D-Glycerate + ATP <=> 2-Phospho-D-glycerate + ADP (R08572, EC 2.7.1.165). Catalysed by glycerate 2-kinase: GLYCTK (119041431).
- D-Glucono-1,5-lactone => D-Gluconic acid. D-Glucono-1,5-lactone + H2O <=> D-Gluconic acid (R01519, EC 3.1.1.17). Catalysed by gluconolactonase: RGN (119060287).
- D-Ribose <=> D-Ribose 5-phosphate. ATP + D-Ribose <=> ADP + D-Ribose 5-phosphate (R01051, EC 2.7.1.15). Catalysed by ribokinase: RBKS (119050361).
- alpha-D-Ribose 1-phosphate <=> D-Ribose 5-phosphate (R01057, EC 5.4.2.2, 5.4.2.7). Catalysed by phosphoglucomutase: PGM1 (119042501); phosphoglucomutase / phosphopentomutase: PGM2 (119045610).
- Sedoheptulose => Sedoheptulose 7-phosphate. ATP + Sedoheptulose <=> ADP + Sedoheptulose 7-phosphate (R01844, EC 2.7.1.14). Catalysed by sedoheptulokinase: SHPK (119040174).
- 2-Deoxy-D-ribose 1-phosphate <=> 2-Deoxy-D-ribose 5-phosphate (R02749, EC 5.4.2.7). Catalysed by phosphoglucomutase / phosphopentomutase: PGM2.
- 2-Deoxy-D-ribose 5-phosphate <=> D-Glyceraldehyde 3-phosphate. 2-Deoxy-D-ribose 5-phosphate <=> D-Glyceraldehyde 3-phosphate + Acetaldehyde (R01066, EC 4.1.2.4). Catalysed by deoxyribose-phosphate aldolase: DERA (119042804).
- Deoxyribose <=> 2-Deoxy-D-ribose 5-phosphate. 2-Deoxy-D-ribose 5-phosphate + ADP <=> Deoxyribose + ATP (R02750, EC 2.7.1.15). Catalysed by ribokinase: RBKS.

This pathway is Pentose phosphate pathway - Artibeus jamaicensis (Jamaican fruit-eating bat).
KEGG pathway ajm00030
Class: Metabolism > Carbohydrate metabolism

The pentose phosphate pathway is a process of glucose turnover that produces NADPH as reducing equivalents and pentoses as essential parts of nucleotides. There are two different phases in the pathway. One is irreversible oxidative phase in which glucose-6P is converted to ribulose-5P by oxidative decarboxylation, and NADPH is generated. The other is reversible non-oxidative phase in which phosphorylated sugars are interconverted to generate xylulose-5P, ribulose-5P, and ribose-5P. Phosphoribosyl pyrophosphate (PRPP) formed from ribose-5P is an activated compound used in the biosynthesis of histidine and purine/pyrimidine nucleotides. This pathway map also shows the Entner-Doudoroff pathway where 6-P-gluconate is dehydrated and then cleaved into pyruvate and glyceraldehyde-3P.

## Modules complete in this genome
- Pentose phosphate pathway (Pentose phosphate cycle) (M00004)
- PRPP biosynthesis, ribose-5P => PRPP (M00005)
- Pentose phosphate pathway, oxidative phase, glucose-6P => ribulose-5P (M00006)
- Pentose phosphate pathway, non-oxidative phase, fructose-6P => ribose-5P (M00007)
